Pyrimidine synthesis in Rubrobacter xylanophilus DSM 9941
Subsystem of AGORA2 Rubrobacter xylanophilus DSM 9941, a genome-scale metabolic model of Rubrobacter xylanophilus DSM 9941, version 2.01. It holds 9 reactions and 16 genes.

1. Carbamoyl-Phosphate Synthase (Glutamine-Hydrolysing), EC 6.3.5.5
   2 ATP + L-glutamine + Water + Bicarbonate => 2 ADP + Carbamoyl phosphate + L-glutamate + 2 proton + hydrogenphosphate  (cytosol)
   Genes: RXYL_RS07515 and RXYL_RS07520

2. aspartate carbamoyltransferase, EC 2.1.3.2
   L-aspartate + Carbamoyl phosphate => N-Carbamoyl-L-aspartate + proton + hydrogenphosphate  (cytosol)
   Genes: RXYL_RS14215 or RXYL_RS07530

3. Dihydroorotase, EC 3.5.2.3
   (S)-dihydroorotate + Water <=> N-Carbamoyl-L-aspartate + proton  (cytosol)
   Genes: RXYL_RS07525

4. CTP Synthase (Glutamine), EC 6.3.4.2
   ATP + L-glutamine + Water + UTP => ADP + CTP + L-glutamate + 2 proton + hydrogenphosphate  (cytosol)
   Genes: RXYL_RS07370

5. dihydoorotic acid dehydrogenase (quinone8), EC 1.3.5.2
   (S)-dihydroorotate + Ubiquinone-8 => Orotate + Ubiquinol-8  (cytosol)
   Genes: RXYL_RS07505 and RXYL_RS07510

6. Orotidine-5-phosphate pyrophosphate phosphoribosyltransferase, EC 2.4.2.10
   Orotate + 5-Phospho-alpha-D-ribose 1-diphosphate => Orotidine 5-phosphate + Diphosphate  (cytosol)
   Genes: RXYL_RS11355 or RXYL_RS11540 or RXYL_RS09590

7. Orotidine-5-Phosphate Decarboxylase, EC 4.1.1.23
   proton + Orotidine 5-phosphate => Carbon dioxide + UMP  (cytosol)
   Genes: RXYL_RS11530

8. dihydroorotic acid (menaquinone-8), EC 1.3.5.2
   (S)-dihydroorotate + Menaquinone 8 => Menaquinol 8 + Orotate  (cytosol)
   Genes: RXYL_RS07505 and RXYL_RS07510

9. yUMP synthetase, EC 4.2.1.70
   alpha-D-Ribose 5-phosphate + uracil <=> Water + Pseudouridine 5-phosphate  (cytosol)
   Genes: (RXYL_RS07205 and RXYL_RS10655) or (RXYL_RS07540 and unknown genes and RXYL_RS07340 and unknown gene)

Genes: RXYL_RS14215, RXYL_RS07530, RXYL_RS07515, RXYL_RS07520, RXYL_RS07370, RXYL_RS07505, RXYL_RS07510, RXYL_RS07525, RXYL_RS11530, RXYL_RS11355, RXYL_RS11540, RXYL_RS09590, RXYL_RS07205, RXYL_RS10655, RXYL_RS07540, RXYL_RS07340